MapMan bin: Cell cycle organisation > cell cycle control > cyclin-dependent regulation > cyclin activities > cyclin (CYCC)
Species: Erigeron canadensis
Database: MapMan bin assignment (PLAZA 5.0)
Identifier: 13.1.1.1.3
Parent bin: Cell cycle organisation > cell cycle control > cyclin-dependent regulation > cyclin activities

Genes assigned to this bin (2):
- ECA236G4121
- ECA248G3763
